Thiamine biosynthesis in Candidatus Nanohaloarchaeota archaeon SVXNc

Genome GCA_029207735.1 (Other_Archaea); 1 of 11 orthologous groups present.

- ThiS, Sulfur carrier protein ThiS (COG2104): SVXNc_1051 (WEL20042.1, 51 aa)
Not found in this genome: ThiC (COG0422), ThiD (COG0351), ThiE (COG0352), ThiI (COG0301), ThiG (COG2022), ThiH (COG1060), ThiL (COG0611), ThiM (COG2145), ThiN (COG1564), ThiR (COG1992)
